Organism: Ferroplasma acidarmanus Fer1, genome GCF_000152265.2 (Thermoplasmatota); 4 of 8 orthologous groups of one pathway present.

- PdxB, 4-phosphoerythronate dehydrogenase (COG1052; EC 1.1.1.290): FACI_RS02095 (WP_009886447.1, 311 aa)
- pdxA, 4-hydroxy-L-threonine phosphate dehydrogenase PdxA (COG1995; EC 1.1.1.262): FACI_RS09200 (WP_009887924.1, 321 aa)
- SNZ1, Pyridoxal 5'-phosphate synthase subunit PdxS (COG0214; EC 4.3.3.6): FACI_RS08665 (WP_009887783.1, 330 aa)
- SNZ2, Pyridoxal 5'-phosphate synthase subunit PdxT (glutamine amidotransferase) (COG0311; EC 4.3.3.6): FACI_RS08670 (WP_009887784.1, 190 aa)
Not found in this genome: dxs (COG1154), pdxJ (COG0854), pdxK (COG2240), pdxH (COG0259)

Pathway or system: Pyridoxal phosphate biosynthesis.
